L-threonine biosynthesis in Runella rosea

Class: Amino-acid biosynthesis. Proteins placed by automatic annotation (unreviewed entries).

Sub-pathway: L-threonine from L-aspartate
Step 1 of 5: aspartate kinase (EC 2.7.2.4). Genes: DR864_14360 (A0A344TJM7)
  L-aspartate + ATP = 4-phospho-L-aspartate + ADP [RHEA:23776]
Step 1 of 5: aspartate kinase (EC 2.7.2.4); homoserine dehydrogenase (EC 1.1.1.3). Genes: DR864_23440 (A0A344TPA9)
  L-aspartate + ATP = 4-phospho-L-aspartate + ADP [RHEA:23776]
  L-homoserine + NAD(+) = L-aspartate 4-semialdehyde + NADH + H(+) [RHEA:15757]
  L-homoserine + NADP(+) = L-aspartate 4-semialdehyde + NADPH + H(+) [RHEA:15761]
Step 2 of 5: aspartate-semialdehyde dehydrogenase (EC 1.2.1.11). Genes: asd (DR864_11730, A0A344TI99)
  L-aspartate 4-semialdehyde + phosphate + NADP(+) = 4-phospho-L-aspartate + NADPH + H(+) [RHEA:24284]
Step 4 of 5: homoserine kinase (EC 2.7.1.39). Genes: thrB (DR864_10440, A0A344THK4)
  L-homoserine + ATP = O-phospho-L-homoserine + ADP + H(+) [RHEA:13985]
Step 5 of 5: threonine synthase (EC 4.2.3.1). Genes: DR864_24460 (A0A344TPT9)
  O-phospho-L-homoserine + H2O = L-threonine + phosphate [RHEA:10840]
